Flp/Tad pili in Kushneria marisflavi SW32

Genome GCF_002157205.1 (Gammaproteobacteria); 2 of 12 orthologous groups present.

- CpaC, Flp/Tad pilus assembly secretin CpaC/RcpA (COG4964): B9H00_RS02625 (WP_086901660.1, 441 aa)
- TadD, Flp/Tad pilus assembly pilotin TadD, contains TPR repeats (COG5010): B9H00_RS02635 (WP_169713416.1, 265 aa)
Not found in this genome: CpaA (COG4960), CpaB (COG3745), CpaE (COG4963), CpaF (COG4962), Flp (COG3847), RcpB (COG6008), TadB (COG4965), TadC (COG2064), TadE (COG4961), TadF (COG6007)
